One subsystem of Gut microbiome atlas model msp_0269, a genome-scale metabolic model of unclassified Clostridiales 5 (metagenomic species pangenome msp_0269): 10 reactions.
The model file names no subsystems; reactions are grouped by the subsystem or pathway that their identifiers have in BiGG, VMH, KEGG or MetaCyc, so a group may be only a fragment of its pathway.

reaction | equation | compartment | EC | gene rule | PMID
4-Hydroxy-4-carboxymethyl-2-oxoglutarate pyruvate-lyase | 4-Carboxy-4-hydroxy-2-oxoadipate -> Pyruvate + Oxaloacetate | cytosol | 4.1.3.17 | - | -
4-Hydroxy-4-methyl-2-oxoglutarate pyruvate-lyase | 2 Pyruvate -> Parapyruvate | cytosol | 4.1.3.17 | - | -
4-hydroxybenzoate,NADH:oxygen oxidoreductase (3-hydroxylating) | NADPH + O2 + H+ + 4-Hydroxybenzoate -> H2O + NADP + Protocatechuate | cytosol | 1.14.13.2, 1.14.13.33 | - | -
Protocatechuate:oxygen 3,4-oxidoreductase (decyclizing) | O2 + Protocatechuate -> 2 H+ + 3-Carboxy-cis,cis-muconate | cytosol | 1.13.11.3 | - | -
2-Carboxy-2,5-dihydro-5-oxofuran-2-acetate lyase (decyclizing) | 4-Carboxymuconolactone <-> H+ + 3-Carboxy-cis,cis-muconate | cytosol | 5.5.1.2 | - | -
4-Carboxymuconolactone carboxy-lyase | H+ + 4-Carboxymuconolactone <-> CO2 + 3-oxoadipate-enol-lactone | cytosol | 4.1.1.44 | - | -
4-Carboxymethylbut-3-en-4-olide enol-lactonohydrolase | H2O + 3-oxoadipate-enol-lactone -> H+ + 3-Oxoadipate | cytosol | 3.1.1.24 | - | -
Succinyl-CoA:3-oxoadipate CoA-transferase | Succinyl-CoA + 3-Oxoadipate <-> Succinate + 3-Oxoadipyl-CoA | cytosol | 2.8.3.6 | - | -
2-Hydroxy-4-oxobutane-1,2,4-tricarboxylate 2,3-hydro-lyase | 4-Carboxy-4-hydroxy-2-oxoadipate <-> H2O + 4-Oxalomesaconate | cytosol | 4.2.1.83 | - | -
rxn07630 | 4-Carboxy-2-hydroxyhexa-2,4-dienedioate -> 4-Oxalomesaconate | cytosol | 5.3.3.10 | - | -

Subsystem: Benzoate degradation